L-proline degradation into L-glutamate in Amphritea japonica ATCC BAA-1530

Class: Amino-acid degradation. Proteins placed by automatic annotation (unreviewed entries).

Sub-pathway: L-glutamate from L-proline
Step 2 of 2: L-glutamate gamma-semialdehyde dehydrogenase (EC 1.2.1.88); proline dehydrogenase (EC 1.5.5.2). Genes: AMJAP_1243 (A0A7R6PAE5), AMJAP_2252 (A0A7R6PBA6)
  L-glutamate 5-semialdehyde + NAD(+) + H2O = L-glutamate + NADH + 2 H(+) [RHEA:30235]
  L-proline + a quinone = (S)-1-pyrroline-5-carboxylate + a quinol + H(+) [RHEA:23784]
